A KEGG organism pathway
Organism: Auritidibacter ignavus (Prokaryotes > Bacteria > Actinomycetota > Auritidibacter)
Projected from a reference pathway through KEGG orthologs, so not all of it need apply to this organism.
Only part of this genome's gene assignments is listed here.

## Genes
QDX25_00970: MraY family glycosyltransferase [K02851; EC 2.7.8.33, 2.7.8.35]

The pathway described above: O-Antigen repeat unit biosynthesis - Auritidibacter ignavus
KEGG pathway aig00542
Class: Metabolism > Glycan biosynthesis and metabolism
